One subsystem of AGORA2 Enterobacter lignolyticus SCF1, a genome-scale metabolic model of Enterobacter lignolyticus SCF1, version 2.01: 10 reactions and 21 genes.

1. Alanine Racemase, EC 5.1.1.1
   L-alanine <-> D-alanine  (cytosol)
   Genes: 701347.4.2027.peg or 701347.4.4194.peg
   Rhea 20252; KEGG R00401; MetaNetX MNXR95693

2. D-alanine--D-alanine ligase (EC 6.3.2.4)
   2 D-alanine + ATP -> ADP + D-Alanyl-D-alanine + H+ + phosphate  (cytosol)
   MetaNetX MNXR614

3. D-Amino acid dehydrogenase, EC 1.4.99.1
   D-alanine + FAD + H2O -> FADH2 + Ammonium + Pyruvate  (cytosol)
   Genes: ENTCL_RS09975
   MetaNetX MNXR82105

4. Argininosuccinate Lyase, EC 4.3.2.1
   N(omega)-(L-Arginino)succinate <-> L-arginine + Fumarate  (cytosol)
   Genes: 701347.4.2061_25.peg or 701347.4.2705_25.peg or 701347.4.4360_26.peg
   Rhea 24023; KEGG R01086; MetaNetX MNXR95948

5. Argininosuccinate Synthase, EC 6.3.4.5
   L-aspartate + ATP + L-citrulline -> AMP + N(omega)-(L-Arginino)succinate + H+ + Diphosphate  (cytosol)
   Genes: 701347.4.544_23.peg
   Rhea 10935; KEGG R01954; MetaNetX MNXR95949

6. Asparagine Synthase (Glutamine-Hydrolysing), EC 6.3.5.4
   L-aspartate + ATP + L-glutamine + H2O -> AMP + L-asparagine + L-glutamate + H+ + Diphosphate  (cytosol)
   Genes: 701347.4.3196_11.peg
   Rhea 12231; KEGG R00578; MetaNetX MNXR96059

7. L-Asparagine Amidohydrolase / Cyanoamino Acid Metabolism / Nitrogen Metabolism Ec:3.5.1.1 Ec:3.5.1.38
   L-asparagine + H2O -> L-aspartate + Ammonium  (cytosol)
   Genes: 701347.4.1294_15.peg or 701347.4.2656_15.peg or 701347.4.820_15.peg
   MetaNetX MNXR81754

8. asparagine synthetase, EC 6.3.1.1
   L-aspartate + ATP + Ammonium -> AMP + L-asparagine + H+ + Diphosphate  (cytosol)
   Genes: 701347.4.4485.peg
   MetaNetX MNXR81756

9. L-aspartase, EC 4.3.1.1
   L-aspartate -> Fumarate + Ammonium  (cytosol)
   Genes: ENTCL_RS20035
   Rhea 16604; KEGG R00490; MetaNetX MNXR96099

10. Aspartate Transaminase, EC 2.6.1.1
   2-Oxoglutarate + L-aspartate <-> L-glutamate + Oxaloacetate  (cytosol)
   Genes: 701347.4.1072.peg or 701347.4.2264.peg or 701347.4.2428.peg or 701347.4.2906.peg or 701347.4.3393.peg or 701347.4.3402.peg or 701347.4.3892.peg or 701347.4.573.peg
   Rhea 21827; KEGG R00355; MetaNetX MNXR96079

Subsystem: Alanine and aspartate metabolism